One subsystem of AGORA2 Bacteroides coprophilus DSM 18228, a genome-scale metabolic model of Bacteroides coprophilus DSM 18228, version 2.01: 5 reactions and 2 genes.

1. a-galactosidase (stachyose), EC 3.2.1.22
   H2O + Stachyose <-> D-Galactose + Raffinose  (cytosol)
   Genes: 547042.5.peg.2028
   MetaNetX MNXR35877

2. Raffinose galactohydrolase, EC 3.2.1.22
   H2O + Raffinose -> D-Galactose + Sucrose  (cytosol)
   Genes: 547042.5.peg.2028
   MetaNetX MNXR32322

3. sucrose hydrolyzing enzyme, EC 3.2.1.26
   H2O + Sucrose -> D-Fructose + D-glucose  (cytosol)
   MetaNetX MNXR93687

4. raffinose hydrolyzing enzyme, EC 3.2.1.26
   H2O + Raffinose -> D-Fructose + Melibiose  (cytosol)
   Genes: 547042.5.peg.2046
   MetaNetX MNXR84097

5. a-galactosidase (melibiose), EC 3.2.1.22
   H2O + Melibiose -> D-Galactose + D-glucose  (cytosol)
   Genes: 547042.5.peg.2028
   MetaNetX MNXR93706

Genes: 547042.5.peg.2028, 547042.5.peg.2046

Subsystem: Plant polysaccharide degradation